Clusters of the STRING functional association network
Organism: Capsicum annuum
Each line gives the genes, then the name.

T459_29843, T459_05916, T459_04282, T459_04377, T459_14512, T459_09015, T459_24690, T459_23784, T459_09263, T459_00042 -> Mixed, incl. Cytochrome b6f complex assembly, and Alanine racemase, N-terminal
T459_29843, T459_04377, T459_14512, T459_09015, T459_09263 -> Cytochrome b6f complex assembly, and Pterin 4 alpha carbinolamine dehydratase
T459_05916, T459_04282, T459_24690, T459_23784, T459_00042 -> Alanine racemase, N-terminal, and CCB3/YggT
T459_17034, T459_24567, T459_24151, T459_21843, T459_26203, T459_23527, T459_29833, T459_28051, T459_17149, T459_03955, T459_11563, T459_18457, T459_01712, T459_21041, T459_35321, T459_35322, T459_33539, T459_30309, T459_31273, T459_27272, T459_27516, T459_28157, T459_24765, T459_25368, T459_26276, T459_22947, T459_23012, T459_24109, T459_24215, T459_24236, T459_24439, T459_24584, T459_21727, T459_21726, T459_18672, T459_16890, T459_17259, T459_17551, T459_18571, T459_07652, T459_08586, T459_10690, T459_10691, T459_10788, T459_10793, T459_10792, T459_04232, T459_04519, T459_00407, T459_02583, T459_03398, T459_04004 -> Mixed, incl. Haem oxygenase, and Peptidase M16, C-terminal
T459_24567, T459_23527, T459_28051, T459_17149, T459_03955, T459_11563, T459_18457, T459_01712, T459_21041, T459_35321, T459_35322, T459_33539, T459_30309, T459_31273, T459_27272, T459_27516, T459_28157, T459_24765, T459_25368, T459_26276, T459_22947, T459_23012, T459_24109, T459_24215, T459_24236, T459_24439, T459_24584, T459_21727, T459_21726, T459_18672, T459_16890, T459_17259, T459_17551, T459_18571, T459_07652, T459_08586, T459_10690, T459_10691, T459_10788, T459_10793, T459_10792, T459_04519, T459_00407, T459_02583, T459_03398, T459_04004 -> Mixed, incl. Haem oxygenase, and Peptidase M16, C-terminal
T459_24567, T459_28051, T459_03955, T459_11563, T459_01712, T459_21041, T459_35321, T459_35322, T459_30309, T459_31273, T459_27272, T459_27516, T459_28157, T459_24765, T459_25368, T459_26276, T459_22947, T459_23012, T459_24109, T459_24215, T459_24236, T459_24439, T459_24584, T459_18672, T459_16890, T459_17259, T459_17551, T459_18571, T459_07652, T459_08586, T459_10690, T459_10691, T459_10788, T459_10793, T459_10792, T459_00407, T459_02583, T459_03398, T459_04004 -> Mixed, incl. Haem oxygenase, and Peptidase M16, C-terminal
T459_24567, T459_28051, T459_03955, T459_01712, T459_35321, T459_35322, T459_30309, T459_31273, T459_28157, T459_25368, T459_22947, T459_24109, T459_24215, T459_24236, T459_24439, T459_24584, T459_18672, T459_16890, T459_17259, T459_18571, T459_07652, T459_10690, T459_10691, T459_10788, T459_10793, T459_10792, T459_00407, T459_02583, T459_04004 -> Mixed, incl. Haem oxygenase, and Peptidase M16, C-terminal
T459_24567, T459_01712, T459_35321, T459_35322, T459_22947, T459_24109, T459_24215, T459_24439, T459_16890, T459_17259, T459_10690, T459_10691, T459_10788, T459_10793, T459_10792 -> Peptidase M16, C-terminal, and Heme oxygenase
T459_35321, T459_35322, T459_22947, T459_24439, T459_16890, T459_10690, T459_10691, T459_10788, T459_10793, T459_10792 -> Peptidase M16, C-terminal, and Heme oxygenase
T459_35321, T459_35322, T459_22947, T459_10788, T459_10792 -> DUF761-associated sequence motif , and Peptidase M16, C-terminal
T459_24439, T459_16890, T459_10690, T459_10691, T459_10793 -> Metalloenzyme, LuxS/M16 peptidase-like, and Heme oxygenase
T459_24567, T459_01712, T459_24109, T459_24215, T459_17259 -> Heme oxygenase, and Oxidoreductase activity, acting on the CH-CH group of donors, iron-sulfur protein as acceptor
T459_28051, T459_03955, T459_30309, T459_31273, T459_28157, T459_25368, T459_24236, T459_24584, T459_18672, T459_18571, T459_07652, T459_00407, T459_02583, T459_04004 -> Mixed, incl. Protein RETICULATA-related, and Haem oxygenase
T459_24641, T459_13933, T459_07662, T459_10748, T459_06060 -> Prp19 complex
T459_24236, T459_24584, T459_18571, T459_07652, T459_00407, T459_02583, T459_04004 -> Mixed, incl. PGR5-like protein 1, and Haem oxygenase
T459_11563, T459_21041, T459_27272, T459_27516, T459_24765, T459_26276, T459_23012, T459_17551, T459_08586, T459_03398 -> Mixed, incl. Digalactosyldiacylglycerol synthase 1/2, and Cellular response to singlet oxygen
T459_27272, T459_27516, T459_26276, T459_23012, T459_17551 -> Digalactosyldiacylglycerol synthase 1/2, and Cytochrome b6f complex assembly
T459_23527, T459_18457, T459_21727, T459_21726, T459_04519 -> Gcn5-related N-acetyltransferase, and Low psii accumulation1 / Rep27
T459_17034, T459_24151, T459_21843, T459_26203, T459_29833, T459_04232 -> Mixed, incl. SOUL heme-binding protein, and ABA DEFICIENT 4-like
T459_21958, T459_33022, T459_23243, T459_02990, T459_09181, T459_10620, T459_08245, T459_10284, T459_00370, T459_13049, T459_13065, T459_23227, T459_34056, T459_15991, T459_20869, T459_35717, T459_29102, T459_29719, T459_29766, T459_28580, T459_28584, T459_28803, T459_24693, T459_25082, T459_25207, T459_22392, T459_23864, T459_21400, T459_18786, T459_16389, T459_16623, T459_17029, T459_14859, T459_12426, T459_12497, T459_08020, T459_09295, T459_09930, T459_10289, T459_10292, T459_04561, T459_05269, T459_07220, T459_02562 -> Mostly uncharacterized, incl. Regulation of cellular response to heat, and Probable zinc-ribbon domain
T459_23243, T459_02990, T459_09181, T459_10620, T459_10284, T459_00370, T459_23227, T459_15991, T459_20869, T459_29102, T459_29719, T459_29766, T459_25082, T459_25207, T459_23864, T459_21400, T459_16389, T459_16623, T459_17029, T459_12426, T459_08020, T459_09295, T459_10289, T459_10292, T459_04561, T459_02562 -> Mixed, incl. Regulation of cellular response to heat, and Probable zinc-ribbon domain
T459_23243, T459_09181, T459_00370, T459_23227, T459_20869, T459_29766, T459_25082, T459_25207, T459_16389, T459_16623, T459_17029, T459_10289, T459_10292, T459_04561, T459_02562 -> Mixed, incl. Regulation of cellular response to heat, and Topless family
T459_09181, T459_00370, T459_29766, T459_25082, T459_10292, T459_02562 -> Mixed, incl. Topless family, and Kinesin motor domain
T459_23243, T459_23227, T459_16389, T459_17029, T459_10289 -> Mixed, incl. Regulation of cellular response to heat, and ABC transporter C family, six-transmembrane helical domain 1
T459_02990, T459_10620, T459_10284, T459_15991, T459_29102, T459_29719, T459_23864, T459_21400, T459_12426, T459_08020, T459_09295 -> Mixed, incl. Probable zinc-ribbon domain, and Tetratricopeptide repeat
T459_02990, T459_10284, T459_29719, T459_12426, T459_08020, T459_09295 -> Mixed, incl. Probable zinc-ribbon domain, and Tetratricopeptide repeat
T459_28646, T459_22494, T459_26950, T459_12883, T459_04812 -> Pre-mRNA-splicing factor BUD31, and Pre-mRNA-splicing factor Isy1
T459_10620, T459_15991, T459_29102, T459_23864, T459_21400 -> Mixed, incl. Peroxisomal importomer complex, and VID27 C-terminal WD40-like domain
T459_21958, T459_33022, T459_08245, T459_13049, T459_13065, T459_34056, T459_35717, T459_28580, T459_28584, T459_28803, T459_24693, T459_22392, T459_18786, T459_14859, T459_12497, T459_09930, T459_05269, T459_07220 -> Mostly uncharacterized, incl. VID27 C-terminal WD40-like domain, and Epigenetic maintenance of chromatin in transcription-competent conformation
T459_33022, T459_13065, T459_34056, T459_35717, T459_28580, T459_28584, T459_28803, T459_18786, T459_05269, T459_07220 -> Mixed, incl. VID27 C-terminal WD40-like domain, and Protein of unknown function DUF3754
T459_28580, T459_28803, T459_18786, T459_05269, T459_07220 -> Mixed, incl. Protein of unknown function DUF3754, and Major pollen allergen Lol pI
T459_33022, T459_13065, T459_34056, T459_35717, T459_28584 -> VID27 C-terminal WD40-like domain, and ABC transporter family G domain
T459_24716, T459_27672, T459_27536, T459_25583, T459_23560, T459_05903, T459_07583, T459_12020, T459_16374, T459_17750, T459_16352, T459_18021, T459_35119, T459_34381, T459_33680, T459_33021, T459_32442, T459_32444, T459_30014, T459_27305, T459_27907, T459_25154, T459_26202, T459_26323, T459_26275, T459_26466, T459_22541, T459_22657, T459_22707, T459_22656, T459_22850, T459_23445, T459_23731, T459_21789, T459_21793, T459_21790, T459_21846, T459_22064, T459_19420, T459_19678, T459_16582, T459_18022, T459_18023, T459_18276, T459_18424, T459_12085, T459_07922, T459_08483, T459_09511, T459_04236, T459_05061, T459_05283, T459_05531, T459_05893, T459_05942, T459_06109, T459_06689, T459_07008, T459_00950, T459_02337 -> Myb domain, plants, and Amylopectin maltohydrolase activity
T459_25583, T459_23560, T459_05903, T459_12020, T459_16374, T459_16352, T459_18021, T459_35119, T459_33680, T459_33021, T459_32442, T459_32444, T459_27907, T459_25154, T459_26202, T459_26323, T459_26275, T459_26466, T459_22657, T459_22707, T459_22656, T459_22850, T459_23445, T459_23731, T459_21789, T459_21793, T459_21790, T459_22064, T459_19420, T459_19678, T459_18022, T459_18023, T459_18276, T459_18424, T459_12085, T459_07922, T459_08483, T459_09511, T459_05283, T459_05531, T459_05893, T459_06109, T459_06689, T459_07008, T459_00950 -> Myb domain, plants, and Amylopectin maltohydrolase activity
T459_25583, T459_23560, T459_05903, T459_16374, T459_35119, T459_33680, T459_33021, T459_32442, T459_32444, T459_26202, T459_26323, T459_26275, T459_26466, T459_22657, T459_22656, T459_22850, T459_23731, T459_22064, T459_19420, T459_18022, T459_18276, T459_18424, T459_05531, T459_05893, T459_06689, T459_07008, T459_00950 -> Mixed, incl. Myb-like DNA-binding domain, and AB hydrolase 4, conserved site
T459_25583, T459_05903, T459_35119, T459_33021, T459_26202, T459_26323, T459_26275, T459_26466, T459_22657, T459_22656, T459_22850, T459_19420, T459_18276, T459_05531, T459_05893, T459_07008, T459_00950 -> Myb-like DNA-binding domain, and SPX domain-containing protein
T459_25583, T459_05903, T459_33021, T459_26202, T459_26275, T459_26466, T459_22657, T459_22656, T459_22850, T459_19420, T459_05531 -> Mixed, incl. Myb family transcription factor MPH1/MOF1, and MYB-CC type transfactor, LHEQLE motif
T459_26466, T459_22657, T459_22850, T459_19420, T459_05531 -> Myb family transcription factor MPH1/MOF1, and Transcription factor LUX/BOA-like
T459_35119, T459_26323, T459_18276, T459_05893, T459_07008, T459_00950 -> Mixed, incl. Transcription repressor KANADI, and Myb family transcription factor HRS1-like
T459_23560, T459_16374, T459_33680, T459_32444, T459_22064 -> AB hydrolase 4 family, and Myb family transcription factor MPH1/MOF1
